Potri.012G134100 targets
Populus trichocarpa, PlantRegMap

Method: promoter scan with the factor's binding motif, no further support

Genes with the motif in their promoter (404):
Potri.001G002400, Potri.001G019700, Potri.001G019900, Potri.001G020000, Potri.001G022600, Potri.001G032300, Potri.001G036600, Potri.001G044000, Potri.001G062500, Potri.001G076400, Potri.001G077100, Potri.001G078100, Potri.001G078600, Potri.001G093800, Potri.001G105200, Potri.001G111800, Potri.001G115000, Potri.001G127900, Potri.001G149800, Potri.001G173600, Potri.001G185500, Potri.001G211200, Potri.001G218100, Potri.001G220800, Potri.001G227400,
Potri.001G229200, Potri.001G239900, Potri.001G293800, Potri.001G308400, Potri.001G310100, Potri.001G311200, Potri.001G331800, Potri.001G338100, Potri.001G350600, Potri.001G354600, Potri.001G356400, Potri.001G356600, Potri.001G366400, Potri.001G367700, Potri.001G380800, Potri.001G391800, Potri.001G405700, Potri.001G418600, Potri.001G426800, Potri.001G434300, Potri.001G442800, Potri.001G463500, Potri.001G473200, Potri.002G013800, Potri.002G016700,
Potri.002G018500, Potri.002G032600, Potri.002G032700, Potri.002G037400, Potri.002G039100, Potri.002G061400, Potri.002G062200, Potri.002G073200, Potri.002G084300, Potri.002G094200, Potri.002G097000, Potri.002G100900, Potri.002G106500, Potri.002G109200, Potri.002G125000, Potri.002G127800, Potri.002G137900, Potri.002G157700, Potri.002G166300, Potri.002G179000, Potri.002G193600, Potri.002G205500, Potri.002G216900, Potri.002G222300, Potri.002G226800,
Potri.002G227600, Potri.002G237700, Potri.002G239700, Potri.002G245500, Potri.003G011500, Potri.003G020200, Potri.003G026900, Potri.003G062800, Potri.003G073500, Potri.003G106500, Potri.003G107400, Potri.003G132500, Potri.003G143000, Potri.003G144900, Potri.003G147000, Potri.003G178700, Potri.004G001600, Potri.004G015900, Potri.004G045000, Potri.004G059100, Potri.004G068900, Potri.004G078000, Potri.004G078700, Potri.004G082500, Potri.004G082600,
Potri.004G087800, Potri.004G095400, Potri.004G096500, Potri.004G099900, Potri.004G136800, Potri.004G144900, Potri.004G162100, Potri.004G174800, Potri.004G191400, Potri.004G232500, Potri.005G007200, Potri.005G033600, Potri.005G079700, Potri.005G083700, Potri.005G089200, Potri.005G089800, Potri.005G095500, Potri.005G099800, Potri.005G103500, Potri.005G104300, Potri.005G114400, Potri.005G136200, Potri.005G150100, Potri.005G180900, Potri.005G196600,
Potri.005G200700, Potri.005G206400, Potri.005G208300, Potri.005G213000, Potri.005G224000, Potri.005G225700, Potri.005G232700, Potri.005G234100, Potri.005G237700, Potri.005G240400, Potri.005G245700, Potri.005G248100, Potri.005G251000, Potri.005G251800, Potri.005G254500, Potri.006G002300, Potri.006G003000, Potri.006G009300, Potri.006G012400, Potri.006G014500, Potri.006G033200, Potri.006G034500, Potri.006G041200, Potri.006G051000, Potri.006G055800,
Potri.006G055900, Potri.006G072500, Potri.006G090300, Potri.006G100800, Potri.006G103600, Potri.006G120600, Potri.006G130500, Potri.006G134500, Potri.006G136900, Potri.006G150000, Potri.006G201000, Potri.006G227700, Potri.006G254900, Potri.007G031600, Potri.007G044700, Potri.007G081400, Potri.007G085800, Potri.007G106600, Potri.007G123400, Potri.007G135400, Potri.008G023700, Potri.008G045300, Potri.008G047300, Potri.008G049400, Potri.008G057900,
Potri.008G108300, Potri.008G133500, Potri.008G144100, Potri.008G144500, Potri.008G145700, Potri.008G149000, Potri.008G166800, Potri.008G176700, Potri.008G182100, Potri.008G186300, Potri.008G192400, Potri.008G192500, Potri.008G196900, Potri.008G200300, Potri.008G223400, Potri.009G010200, Potri.009G017500, Potri.009G017700, Potri.009G019700, Potri.009G020100, Potri.009G020400, Potri.009G021300, Potri.009G030300, Potri.009G041600, Potri.009G070100,
Potri.009G072300, Potri.009G074100, Potri.009G091300, Potri.009G093100, Potri.009G094600, Potri.009G099800, Potri.009G105100, Potri.009G118800, Potri.009G124000, Potri.009G126200, Potri.009G127800, Potri.009G129200, Potri.009G133300, Potri.009G144200, Potri.009G149800, Potri.009G166600, Potri.009G170500, Potri.010G006300, Potri.010G048400, Potri.010G080500, Potri.010G095000, Potri.010G095100, Potri.010G097700, Potri.010G118500, Potri.010G123500,
Potri.010G138200, Potri.010G145100, Potri.010G146900, Potri.010G149800, Potri.010G161900, Potri.010G171500, Potri.010G180200, Potri.010G195600, Potri.010G205700, Potri.010G206600, Potri.010G210000, Potri.010G221800, Potri.010G229300, Potri.010G246200, Potri.010G251600, Potri.011G012100, Potri.011G023100, Potri.011G059800, Potri.011G062700, Potri.011G067700, Potri.011G075200, Potri.011G079600, Potri.011G087600, Potri.011G088400, Potri.011G094800,
Potri.011G096700, Potri.011G110600, Potri.011G110900, Potri.011G126300, Potri.011G135000, Potri.011G150300, Potri.011G152200, Potri.011G153200, Potri.011G155400, Potri.011G161300, Potri.011G161400, Potri.011G167400, Potri.012G014600, Potri.012G036700, Potri.012G045700, Potri.012G064600, Potri.012G095700, Potri.012G105700, Potri.012G109300, Potri.012G118700, Potri.012G127000, Potri.012G127500, Potri.012G127600, Potri.012G137400, Potri.012G144500,
Potri.013G004100, Potri.013G013900, Potri.013G030000, Potri.013G030200, Potri.013G045700, Potri.013G051400, Potri.013G057200, Potri.013G071200, Potri.013G076300, Potri.013G088300, Potri.013G090200, Potri.013G097500, Potri.013G122800, Potri.013G134800, Potri.014G005100, Potri.014G013500, Potri.014G017300, Potri.014G028900, Potri.014G041700, Potri.014G047600, Potri.014G052600, Potri.014G055000, Potri.014G080600, Potri.014G085600, Potri.014G088600,
Potri.014G090800, Potri.014G101400, Potri.014G104800, Potri.014G117200, Potri.014G140300, Potri.014G154500, Potri.014G160900, Potri.014G182600, Potri.014G189200, Potri.015G006000, Potri.015G023000, Potri.015G026100, Potri.015G046900, Potri.015G050400, Potri.015G050600, Potri.015G060000, Potri.015G064400, Potri.015G066500, Potri.015G076400, Potri.015G098200, Potri.015G136600, Potri.015G139800, Potri.015G144200, Potri.016G014800, Potri.016G023800,
Potri.016G028700, Potri.016G033200, Potri.016G047000, Potri.016G052200, Potri.016G052500, Potri.016G056600, Potri.016G080600, Potri.016G089800, Potri.016G093500, Potri.016G093800, Potri.016G102700, Potri.016G104000, Potri.016G108900, Potri.016G110000, Potri.016G113000, Potri.016G117400, Potri.016G122300, Potri.016G122700, Potri.016G124000, Potri.016G126400, Potri.017G003400, Potri.017G004400, Potri.017G005200, Potri.017G041900, Potri.017G072200,
Potri.017G083100, Potri.017G090000, Potri.017G103700, Potri.017G116100, Potri.017G122100, Potri.017G146700, Potri.018G041200, Potri.018G044300, Potri.018G045100, Potri.018G064700, Potri.018G068200, Potri.018G074700, Potri.018G074800, Potri.018G077500, Potri.018G078900, Potri.018G079100, Potri.018G104100, Potri.018G120900, Potri.018G126700, Potri.019G006400, Potri.019G010000, Potri.019G011700, Potri.019G014800, Potri.019G037300, Potri.019G044800,
Potri.019G055400, Potri.019G057900, Potri.019G061500, Potri.019G069900, Potri.019G074500, Potri.019G086400, Potri.019G086500, Potri.019G086600, Potri.019G100900, Potri.019G103100, Potri.019G107300, Potri.019G113800, Potri.019G116000, Potri.019G123600, Potri.019G128300, Potri.019G133200, Potri.T021300, Potri.T039900, Potri.T047400, Potri.T051900, Potri.T073000, Potri.T077400, Potri.T083700, Potri.T096400, Potri.T101800,
Potri.T110300, Potri.T141100, Potri.T181800, Potri.T181900
